Purine synthesis in Photorhabdus luminescens BA1
Subsystem of AGORA2 Photorhabdus luminescens BA1, a genome-scale metabolic model of Photorhabdus luminescens BA1, version 2.01. It holds 10 reactions and 9 genes.
Reactions are grouped by the subsystem they have in other AGORA2 strains.

1. adenylsuccinate lyase (ADSL1r), EC 4.3.2.2
   N6-(1,2-Dicarboxyethyl)-AMP ⇌ AMP + Fumarate  (cytoplasm)
   Genes: BA1DRAFT_RS16765
   Rhea 16856; KEGG R01083; MetaNetX MNXR95493

2. adenylosuccinate lyase (ADSL2r), EC 4.3.2.2
   (S)-2-[5-Amino-1-(5-phospho-D-ribosyl)imidazole-4-carboxamido]succinate ⇌ 5-Amino-1-(5-Phospho-D-ribosyl)imidazole-4-carboxamide + Fumarate  (cytoplasm)
   Genes: BA1DRAFT_RS16765
   MetaNetX MNXR95494

3. Phosphoribosylaminoimidazolecarboxamide Formyltransferase (AICART), EC 2.1.2.3
   10-Formyltetrahydrofolate + 5-Amino-1-(5-Phospho-D-ribosyl)imidazole-4-carboxamide ⇌ 5-Formamido-1-(5-phospho-D-ribosyl)imidazole-4-carboxamide + 5,6,7,8-Tetrahydrofolate  (cytoplasm)
   Genes: BA1DRAFT_RS16090 and BA1DRAFT_RS16090
   Rhea 22195; KEGG R04560; MetaNetX MNXR95639

4. IMP Cyclohydrolase (IMPC), EC 2.1.2.3, 3.5.4.10
   H2O + IMP ⇌ 5-Formamido-1-(5-phospho-D-ribosyl)imidazole-4-carboxamide  (cytoplasm)
   Genes: BA1DRAFT_RS16090 and BA1DRAFT_RS16090
   Rhea 18448; KEGG R01127; MetaNetX MNXR100783

5. Phosphoribosylaminoimidazole carboxylase (AIRC4), EC 4.1.1.21
   5-amino-1-(5-phospho-D-ribosyl)imidazole + ATP + Bicarbonate → 5-amino-1-(5-phospho-D-ribosyl)imidazole-4-carboxylate + ADP + H+ + phosphate  (cytoplasm)
   Genes: BA1DRAFT_RS00450 and BA1DRAFT_RS00445
   MetaNetX MNXR79878

6. phosphoribosylaminoimidazolesuccinocarboxamide synthase (PRASCSi), EC 6.3.2.6
   5-amino-1-(5-phospho-D-ribosyl)imidazole-4-carboxylate + L-aspartate + ATP → (S)-2-[5-Amino-1-(5-phospho-D-ribosyl)imidazole-4-carboxamido]succinate + ADP + H+ + phosphate  (cytoplasm)
   Genes: BA1DRAFT_RS12775
   MetaNetX MNXR103158

7. Glutamine Phosphoribosyldiphosphate Amidotransferase (GLUPRT), EC 2.4.2.14
   L-glutamine + H2O + 5-Phospho-alpha-D-ribose 1-diphosphate → L-glutamate + Diphosphate + 5-Phospho-beta-D-ribosylamine  (cytoplasm)
   Genes: BA1DRAFT_RS10795
   Rhea 14908; KEGG R01072; MetaNetX MNXR100287

8. phosphoribosylglycinamide synthetase (PRAGS), EC 6.3.4.13
   ATP + Glycine + 5-Phospho-beta-D-ribosylamine → ADP + N1-(5-Phospho-D-ribosyl)glycinamide + H+ + phosphate  (cytoplasm)
   Genes: BA1DRAFT_RS16085
   MetaNetX MNXR69784

9. Insosine Kinase (INSK), EC 2.7.1.73
   ATP + Inosine → ADP + H+ + IMP  (cytoplasm)
   Genes: BA1DRAFT_RS00335
   Rhea 21143; KEGG R01131; MetaNetX MNXR100845

10. Phosphoribosylformylglycinamidine Synthase (PRFGS), EC 6.3.5.3
   ATP + N2-Formyl-N1-(5-phospho-D-ribosyl)glycinamide + L-glutamine + H2O → ADP + 2-(Formamido)-N1-(5-phospho-D-ribosyl)acetamidine + L-glutamate + H+ + phosphate  (cytoplasm)
   Genes: unknown gene and BA1DRAFT_RS07925 and BA1DRAFT_RS07925
   MetaNetX MNXR103165